MapMan bin: Lipid metabolism > glycerolipid synthesis > phosphatidylserine
Species: Ostreococcus lucimarinus
Database: MapMan bin assignment (Mercator4 X4, Ensembl Plants 39)
Identifier: 5.2.4
Parent bin: Lipid metabolism > glycerolipid synthesis
Child terms with annotated genes: Lipid metabolism > glycerolipid synthesis > phosphatidylserine > base-exchange pathway (1)

Lipid metabolism > glycerolipid synthesis > phosphatidylserine > base-exchange pathway (1):
OSTLU_3295
